MapMan bin: Protein translocation > peroxisome > importomer translocation system > receptor polyubiquitination system > component Pex10
Species: Aquilegia oxysepala
Database: MapMan bin assignment (PLAZA 5.0)
Identifier: 23.4.1.4.2
Parent bin: Protein translocation > peroxisome > importomer translocation system > receptor polyubiquitination system

Genes assigned to this bin (4):
Aqoxy3G01853, Aqoxy2G00096, Aqoxy5G02406, Aqoxy3G01546
